Phospholipid metabolism in Bacillus nakamurai

Class: Lipid metabolism. Proteins placed by automatic annotation (unreviewed entries).

Member: acyl phosphate:glycerol-3-phosphate acyltransferase (EC 2.3.1.275). Genes: plsY (AXI58_13105, A0A150F9S5)
  an acyl phosphate + sn-glycerol 3-phosphate = a 1-acyl-sn-glycero-3-phosphate + phosphate [RHEA:34075]
Member: phosphate acyltransferase (EC 2.3.1.274). Genes: plsX (AXI58_09070, A0A150FAL9)
  a fatty acyl-[ACP] + phosphate = an acyl phosphate + holo-[ACP] [RHEA:42292]
